Calvin cycle in Staphylococcus intermedius NCTC 11048

Class: Carbohydrate biosynthesis. Proteins placed by automatic annotation (unreviewed entries).

Member: transketolase (EC 2.2.1.1). Genes: tkt (NCTC11048_01890, A0A380G965)
  D-sedoheptulose 7-phosphate + D-glyceraldehyde 3-phosphate = aldehydo-D-ribose 5-phosphate + D-xylulose 5-phosphate [RHEA:10508]
Member: 1-deoxy-D-xylulose-5-phosphate synthase (EC 2.2.1.7). Genes: dxs (NCTC11048_01745, A0A380G8U0)
  D-glyceraldehyde 3-phosphate + pyruvate + H(+) = 1-deoxy-D-xylulose 5-phosphate + CO2 [RHEA:12605]
